Phospholipid metabolism in Blastococcus colisei

Class: Lipid metabolism. Proteins placed by automatic annotation (unreviewed entries).

Other members. Genes: FHU33_1310 (A0A543PCX2), FHU33_2469 (A0A543PG44)
